Organism: Capsicum annuum
Source: MapMan bin assignment (PLAZA 5.0)

Genes assigned to this bin (1):
- CAN.G575.98

MapMan bin: RNA biosynthesis > transcriptional regulation > Homeobox  transcription factor superfamily > transcription factor (HOX)
Identifier: 15.5.3.7
Parent bin: RNA biosynthesis > transcriptional regulation > Homeobox  transcription factor superfamily
